LOC104097118 targets
Nicotiana tomentosiformis, PlantRegMap

Genes with the motif in their promoter (1053):
LOC104084478, LOC104084522, LOC104084528, LOC104084564, LOC104084571, LOC104084593, LOC104084639, LOC104084770, LOC104084783, LOC104084791, LOC104084807, LOC104084878, LOC104084880, LOC104084916, LOC104084938, LOC104085127, LOC104085162, LOC104085224, LOC104085228, LOC104085275, LOC104085287, LOC104085295, LOC104085325, LOC104085340, LOC104085356,
LOC104085452, LOC104085460, LOC104085504, LOC104085511, LOC104085522, LOC104085526, LOC104085545, LOC104085678, LOC104085714, LOC104085739, LOC104085931, LOC104085939, LOC104085947, LOC104085957, LOC104085967, LOC104086063, LOC104086064, LOC104086097, LOC104086168, LOC104086203, LOC104086229, LOC104086245, LOC104086293, LOC104086308, LOC104086314,
LOC104086317, LOC104086339, LOC104086347, LOC104086439, LOC104086479, LOC104086546, LOC104086554, LOC104086567, LOC104086640, LOC104086642, LOC104086689, LOC104086690, LOC104086782, LOC104086919, LOC104086928, LOC104086981, LOC104087062, LOC104087075, LOC104087084, LOC104087114, LOC104087129, LOC104087153, LOC104087211, LOC104087244, LOC104087265,
LOC104087275, LOC104087281, LOC104087294, LOC104087311, LOC104087328, LOC104087388, LOC104087414, LOC104087502, LOC104087522, LOC104087600, LOC104087622, LOC104087756, LOC104087790, LOC104087833, LOC104087938, LOC104087976, LOC104087996, LOC104088116, LOC104088150, LOC104088165, LOC104088188, LOC104088189, LOC104088193, LOC104088325, LOC104088370,
LOC104088470, LOC104088473, LOC104088486, LOC104088566, LOC104088572, LOC104088580, LOC104088586, LOC104088612, LOC104088658, LOC104088700, LOC104088730, LOC104088820, LOC104088832, LOC104088844, LOC104088948, LOC104089010, LOC104089043, LOC104089075, LOC104089086, LOC104089171, LOC104089179, LOC104089193, LOC104089196, LOC104089208, LOC104089227,
LOC104089267, LOC104089368, LOC104089370, LOC104089402, LOC104089444, LOC104089526, LOC104089527, LOC104089535, LOC104089540, LOC104089557, LOC104089636, LOC104089667, LOC104089724, LOC104089790, LOC104089853, LOC104089867, LOC104089901, LOC104089925, LOC104089933, LOC104089989, LOC104089990, LOC104090166, LOC104090191, LOC104090245, LOC104090271,
LOC104090273, LOC104090292, LOC104090298, LOC104090352, LOC104090360, LOC104090450, LOC104090503, LOC104090532, LOC104090582, LOC104090616, LOC104090636, LOC104090750, LOC104090762, LOC104090809, LOC104090831, LOC104090916, LOC104090924, LOC104090937, LOC104090949, LOC104090950, LOC104091044, LOC104091046, LOC104091201, LOC104091212, LOC104091218,
LOC104091252, LOC104091268, LOC104091269, LOC104091270, LOC104091359, LOC104091389, LOC104091453, LOC104091456, LOC104091457, LOC104091600, LOC104091624, LOC104091647, LOC104091673, LOC104091707, LOC104091763, LOC104091766, LOC104091841, LOC104091856, LOC104091870, LOC104091930, LOC104091956, LOC104091979, LOC104092020, LOC104092098, LOC104092128,
LOC104092152, LOC104092184, LOC104092194, LOC104092198, LOC104092321, LOC104092322, LOC104092347, LOC104092417, LOC104092447, LOC104092480, LOC104092501, LOC104092619, LOC104092637, LOC104092638, LOC104092719, LOC104092779, LOC104092785, LOC104092808, LOC104092837, LOC104092893, LOC104092982, LOC104093006, LOC104093052, LOC104093055, LOC104093091,
LOC104093125, LOC104093137, LOC104093159, LOC104093215, LOC104093238, LOC104093282, LOC104093407, LOC104093420, LOC104093454, LOC104093519, LOC104093555, LOC104093571, LOC104093614, LOC104093659, LOC104093685, LOC104093701, LOC104093709, LOC104093715, LOC104093747, LOC104093768, LOC104093914, LOC104093949, LOC104094014, LOC104094048, LOC104094112,
LOC104094134, LOC104094188, LOC104094203, LOC104094229, LOC104094290, LOC104094396, LOC104094448, LOC104094526, LOC104094563, LOC104094574, LOC104094593, LOC104094602, LOC104094614, LOC104094645, LOC104094666, LOC104094699, LOC104094701, LOC104094767, LOC104094769, LOC104094777, LOC104094850, LOC104094865, LOC104094880, LOC104094941, LOC104094960,
LOC104095000, LOC104095116, LOC104095120, LOC104095140, LOC104095258, LOC104095278, LOC104095341, LOC104095350, LOC104095362, LOC104095412, LOC104095437, LOC104095518, LOC104095601, LOC104095638, LOC104095703, LOC104095707, LOC104095760, LOC104095804, LOC104095805, LOC104095843, LOC104095908, LOC104095969, LOC104095978, LOC104096043, LOC104096293,
LOC104096299, LOC104096312, LOC104096335, LOC104096429, LOC104096491, LOC104096506, LOC104096513, LOC104096614, LOC104096626, LOC104096644, LOC104096769, LOC104096774, LOC104096852, LOC104096979, LOC104096992, LOC104096997, LOC104097014, LOC104097053, LOC104097107, LOC104097176, LOC104097194, LOC104097245, LOC104097251, LOC104097273, LOC104097293,
LOC104097355, LOC104097362, LOC104097371, LOC104097449, LOC104097461, LOC104097477, LOC104097563, LOC104097568, LOC104097573, LOC104097577, LOC104097616, LOC104097617, LOC104097730, LOC104097753, LOC104097755, LOC104097787, LOC104097892, LOC104097906, LOC104097913, LOC104097922, LOC104097979, LOC104097980, LOC104097990, LOC104098002, LOC104098026,
LOC104098027, LOC104098061, LOC104098197, LOC104098289, LOC104098293, LOC104098353, LOC104098372, LOC104098444, LOC104098495, LOC104098497, LOC104098543, LOC104098595, LOC104098623, LOC104098670, LOC104098854, LOC104098907, LOC104098911, LOC104098930, LOC104098941, LOC104098946, LOC104099019, LOC104099089, LOC104099156, LOC104099158, LOC104099169,
LOC104099173, LOC104099176, LOC104099194, LOC104099201, LOC104099203, LOC104099261, LOC104099263, LOC104099301, LOC104099350, LOC104099465, LOC104099470, LOC104099482, LOC104099513, LOC104099534, LOC104099583, LOC104099603, LOC104099732, LOC104099762, LOC104099768, LOC104099770, LOC104099777, LOC104099823, LOC104099836, LOC104099882, LOC104099998,
LOC104100006, LOC104100104, LOC104100125, LOC104100171, LOC104100266, LOC104100300, LOC104100302, LOC104100335, LOC104100348, LOC104100434, LOC104100440, LOC104100461, LOC104100490, LOC104100504, LOC104100672, LOC104100676, LOC104100726, LOC104100819, LOC104100822, LOC104100851, LOC104100854, LOC104100859, LOC104100888, LOC104100891, LOC104100912,
LOC104100929, LOC104100932, LOC104101003, LOC104101004, LOC104101331, LOC104101364, LOC104101402, LOC104101419, LOC104101457, LOC104101534, LOC104101546, LOC104101576, LOC104101589, LOC104101669, LOC104101701, LOC104101761, LOC104101764, LOC104101802, LOC104101836, LOC104101874, LOC104101993, LOC104102014, LOC104102027, LOC104102049, LOC104102058,
LOC104102066, LOC104102117, LOC104102181, LOC104102192, LOC104102201, LOC104102306, LOC104102321, LOC104102337, LOC104102466, LOC104102524, LOC104102538, LOC104102545, LOC104102576, LOC104102577, LOC104102586, LOC104102718, LOC104102748, LOC104102767, LOC104102833, LOC104102847, LOC104102856, LOC104102882, LOC104102899, LOC104102903, LOC104102933,
LOC104103103, LOC104103134, LOC104103146, LOC104103185, LOC104103205, LOC104103219, LOC104103337, LOC104103340, LOC104103391, LOC104103429, LOC104103447, LOC104103483, LOC104103497, LOC104103573, LOC104103595, LOC104103652, LOC104103721, LOC104103757, LOC104103781, LOC104103784, LOC104103794, LOC104103801, LOC104103814, LOC104103840, LOC104103842,
LOC104103843, LOC104103852, LOC104103903, LOC104103941, LOC104103970, LOC104103974, LOC104104014, LOC104104061, LOC104104062, LOC104104069, LOC104104070, LOC104104082, LOC104104117, LOC104104125, LOC104104184, LOC104104185, LOC104104209, LOC104104214, LOC104104245, LOC104104281, LOC104104315, LOC104104325, LOC104104363, LOC104104423, LOC104104428,
LOC104104435, LOC104104451, LOC104104487, LOC104104619, LOC104104657, LOC104104667, LOC104104734, LOC104104753, LOC104104783, LOC104104789, LOC104104794, LOC104104798, LOC104104851, LOC104104858, LOC104104885, LOC104104888, LOC104104895, LOC104104907, LOC104104968, LOC104105004, LOC104105087, LOC104105137, LOC104105189, LOC104105191, LOC104105395,
LOC104105477, LOC104105532, LOC104105586, LOC104105654, LOC104105675, LOC104105716, LOC104105805, LOC104105806, LOC104105818, LOC104105824, LOC104105838, LOC104105880, LOC104105889, LOC104106036, LOC104106169, LOC104106187, LOC104106191, LOC104106203, LOC104106226, LOC104106261, LOC104106340, LOC104106377, LOC104106408, LOC104106429, LOC104106446,
LOC104106452, LOC104106523, LOC104106558, LOC104106633, LOC104106668, LOC104106682, LOC104106686, LOC104106703, LOC104106704, LOC104106756, LOC104106814, LOC104106815, LOC104106823, LOC104106835, LOC104106839, LOC104106841, LOC104106881, LOC104106922, LOC104106978, LOC104106999, LOC104107000, LOC104107015, LOC104107023, LOC104107027, LOC104107054,
LOC104107095, LOC104107096, LOC104107116, LOC104107121, LOC104107170, LOC104107206, LOC104107218, LOC104107232, LOC104107255, LOC104107267, LOC104107291, LOC104107423, LOC104107452, LOC104107466, LOC104107529, LOC104107566, LOC104107591, LOC104107605, LOC104107615, LOC104107640, LOC104107641, LOC104107658, LOC104107659, LOC104107687, LOC104107696,
LOC104107769, LOC104107795, LOC104107828, LOC104107856, LOC104108049, LOC104108050, LOC104108071, LOC104108094, LOC104108159, LOC104108240, LOC104108260, LOC104108264, LOC104108278, LOC104108296, LOC104108397, LOC104108423, LOC104108447, LOC104108475, LOC104108491, LOC104108544, LOC104108646, LOC104108653, LOC104108701, LOC104108895, LOC104108901,
LOC104108913, LOC104108916, LOC104108949, LOC104108964, LOC104109026, LOC104109064, LOC104109082, LOC104109182, LOC104109198, LOC104109199, LOC104109200, LOC104109208, LOC104109280, LOC104109402, LOC104109408, LOC104109422, LOC104109432, LOC104109478, LOC104109512, LOC104109547, LOC104109572, LOC104109657, LOC104109701, LOC104109719, LOC104109729,
LOC104109791, LOC104109835, LOC104109841, LOC104109912, LOC104109950, LOC104110003, LOC104110057, LOC104110089, LOC104110090, LOC104110097, LOC104110108, LOC104110154, LOC104110165, LOC104110202, LOC104110229, LOC104110231, LOC104110322, LOC104110346, LOC104110403, LOC104110422, LOC104110446, LOC104110512, LOC104110549, LOC104110556, LOC104110605,
LOC104110629, LOC104110687, LOC104110709, LOC104110724, LOC104110792, LOC104110818, LOC104110829, LOC104110940, LOC104110983, LOC104111005, LOC104111193, LOC104111226, LOC104111265, LOC104111281, LOC104111314, LOC104111321, LOC104111345, LOC104111411, LOC104111430, LOC104111461, LOC104111478, LOC104111488, LOC104111493, LOC104111563, LOC104111580,
LOC104111588, LOC104111624, LOC104111640, LOC104111651, LOC104111668, LOC104111700, LOC104111760, LOC104111768, LOC104111786, LOC104111787, LOC104111831, LOC104111843, LOC104112059, LOC104112088, LOC104112164, LOC104112168, LOC104112320, LOC104112325, LOC104112335, LOC104112365, LOC104112372, LOC104112435, LOC104112446, LOC104112488, LOC104112522,
LOC104112538, LOC104112564, LOC104112602, LOC104112611, LOC104112616, LOC104112654, LOC104112683, LOC104112691, LOC104112798, LOC104112824, LOC104112825, LOC104112916, LOC104112941, LOC104112954, LOC104113018, LOC104113043, LOC104113052, LOC104113055, LOC104113106, LOC104113147, LOC104113153, LOC104113166, LOC104113174, LOC104113183, LOC104113200,
LOC104113215, LOC104113275, LOC104113328, LOC104113329, LOC104113372, LOC104113378, LOC104113403, LOC104113408, LOC104113441, LOC104113489, LOC104113504, LOC104113556, LOC104113573, LOC104113603, LOC104113619, LOC104113631, LOC104113640, LOC104113678, LOC104113687, LOC104113732, LOC104113733, LOC104113742, LOC104113760, LOC104113775, LOC104113781,
LOC104113816, LOC104113840, LOC104113842, LOC104113863, LOC104113864, LOC104113906, LOC104113993, LOC104114013, LOC104114049, LOC104114067, LOC104114115, LOC104114147, LOC104114159, LOC104114216, LOC104114272, LOC104114284, LOC104114301, LOC104114308, LOC104114445, LOC104114519, LOC104114521, LOC104114558, LOC104114572, LOC104114625, LOC104114638,
LOC104114654, LOC104114685, LOC104114686, LOC104114817, LOC104114825, LOC104114852, LOC104114866, LOC104114870, LOC104114878, LOC104114917, LOC104114948, LOC104115001, LOC104115112, LOC104115120, LOC104115128, LOC104115161, LOC104115198, LOC104115237, LOC104115247, LOC104115248, LOC104115292, LOC104115298, LOC104115309, LOC104115323, LOC104115378,
LOC104115387, LOC104115395, LOC104115416, LOC104115433, LOC104115472, LOC104115534, LOC104115628, LOC104115671, LOC104115699, LOC104115715, LOC104115753, LOC104115768, LOC104115855, LOC104115860, LOC104115926, LOC104115943, LOC104116001, LOC104116013, LOC104116055, LOC104116121, LOC104116153, LOC104116197, LOC104116236, LOC104116256, LOC104116265,
LOC104116318, LOC104116387, LOC104116394, LOC104116404, LOC104116416, LOC104116608, LOC104116632, LOC104116643, LOC104116704, LOC104116760, LOC104116766, LOC104116855, LOC104116904, LOC104116905, LOC104116909, LOC104116912, LOC104117013, LOC104117028, LOC104117069, LOC104117107, LOC104117131, LOC104117137, LOC104117139, LOC104117146, LOC104117154,
LOC104117187, LOC104117301, LOC104117302, LOC104117360, LOC104117369, LOC104117417, LOC104117469, LOC104117474, LOC104117484, LOC104117525, LOC104117570, LOC104117613, LOC104117638, LOC104117669, LOC104117680, LOC104117699, LOC104117714, LOC104117743, LOC104117795, LOC104117809, LOC104117856, LOC104117862, LOC104117868, LOC104117948, LOC104117967,
LOC104117977, LOC104117990, LOC104118126, LOC104118162, LOC104118170, LOC104118199, LOC104118268, LOC104118392, LOC104118420, LOC104118450, LOC104118457, LOC104118511, LOC104118593, LOC104118597, LOC104118613, LOC104118628, LOC104118694, LOC104118750, LOC104118794, LOC104118820, LOC104118839, LOC104118855, LOC104118862, LOC104118883, LOC104118901,
LOC104118903, LOC104118938, LOC104118951, LOC104118974, LOC104118975, LOC104118988, LOC104119048, LOC104119066, LOC104119097, LOC104119126, LOC104119163, LOC104119164, LOC104119257, LOC104119281, LOC104119283, LOC104119298, LOC104119338, LOC104119341, LOC104119412, LOC104119632, LOC104119642, LOC104119655, LOC104119660, LOC104119664, LOC104119753,
LOC104119792, LOC104119795, LOC104119868, LOC104119870, LOC104119907, LOC104119910, LOC104119911, LOC104119915, LOC104119956, LOC104120022, LOC104120029, LOC104120076, LOC104120088, LOC104120125, LOC104120147, LOC104120157, LOC104120201, LOC104120224, LOC104120242, LOC104120263, LOC104120269, LOC104120286, LOC104120293, LOC104120302, LOC104120403,
LOC104120453, LOC104120506, LOC104120585, LOC104120610, LOC104120618, LOC104120775, LOC104120800, LOC104120849, LOC104120865, LOC104120903, LOC104120907, LOC104120981, LOC104121016, LOC104121031, LOC104121037, LOC104121039, LOC104121114, LOC104121138, LOC104121145, LOC104121201, LOC104121278, LOC104121288, LOC104121387, LOC104121423, LOC104121433,
LOC104121523, LOC104121555, LOC104121558, LOC104121603, LOC104121685, petG, petL, TRNAA-AGC, TRNAA-CGC, TRNAA-UGC, TRNAC-GCA, TRNAD-GUC, TRNAE-CUC, TRNAE-UUC, TRNAF-GAA, TRNAI-AAU, TRNAK-UUU, TRNAL-CAG, TRNAP-AGG, TRNAQ-CUG, TRNAQ-UUG, TRNAR-ACG, TRNAR-UCU, TRNAS-AGA, TRNAS-GGA,
TRNAT-AGU, TRNAV-CAC, TRNAY-GUA
